EMBL GEMs Micavibrio aeruginosavorus ARL 13: Anaplerotic Reactions
Organism: Micavibrio aeruginosavorus ARL 13
3 reactions and 3 genes.
The model file names no subsystems; reactions are grouped by the subsystem or pathway that their identifiers have in BiGG, VMH, KEGG or MetaCyc, so a group may be only a fragment of its pathway.

reaction | equation | compartment | EC | gene rule | PMID
Malic enzyme (NADP) | L-Malate + NADP+ -> CO2 + NADPH + Pyruvate | cytosol | 1.1.1.40 | WP_014102374.1 | -
Inorganic diphosphatase | H2O + Diphosphate -> H+ + 2 Phosphate | cytosol | 3.6.1.1 | WP_014102623.1 | -
Phosphoenolpyruvate carboxylase | CO2 + H2O + Phosphoenolpyruvate -> H+ + Oxaloacetate + Phosphate | cytosol | 4.1.1.31 | WP_014102788.1 | -

Genes: WP_014102374.1, WP_014102623.1, WP_014102788.1